# Phosphotransferase system (PTS) - Clavibacter nebraskensis
KEGG pathway cmc02060
Organism: Clavibacter nebraskensis (Prokaryotes > Bacteria > Actinomycetota > Clavibacter)
Derived from the reference map by orthology, which does not show that the pathway is active here.
Class: Environmental Information Processing > Membrane transport

## Interactions and regulation (reference wiring, genes placed by orthology)
  Key: -> activation, -| inhibition, => induced expression, =| repressed expression, --- binding, -+- dissociation, ..> indirect effect, -/- lost interaction, ... state change.
  ptsA2/ptsA1 -> fruB/CMN_02549 [ptsH] (phosphorylation)
  fruB/CMN_02549 [ptsH] -> CMN_02550 [celA]; mtlA/mtlB/CMN_01734 [cmtB]; the complex of CMN_00946 [ulaC] + CMN_00947 [ulaB] (phosphorylation)
  mtlA/mtlB/CMN_01734 [cmtB] is linked to D-Mannitol 1-phosphate (relation type not given)
  The complex of CMN_00946 [ulaC] + CMN_00947 [ulaB] is linked to L-Ascorbate 6-phosphate (relation type not given)
  CMN_02550 [celA] is linked to N,N'-Diacetylchitobiose 6'-phosphate/6-Phospho-beta-D-glucosyl-(1,4)-D-glucose (relation type not given)
  fruB/CMN_02549 [ptsH] -> fruA (phosphorylation)
  fruK is linked to beta-D-Fructose 1,6-bisphosphate (relation type not given)
  Mannitol is linked to mtlA/mtlB/CMN_01734 [cmtB] (relation type not given)
  Ascorbate is linked to the complex of CMN_00946 [ulaC] + CMN_00947 [ulaB] (relation type not given)
  Cellobiose/Chitobiose is linked to CMN_02550 [celA] (relation type not given)

## Genes
  fruK (CMN_01481): putative 1-phosphofructokinase [K00882; EC 2.7.1.56]
  CMN_02550: PTS system, cellobiose-specific component IIB [K02760; EC 2.7.1.196, 2.7.1.205]
  fruA (CMN_01482): phosphoenolpyruvate-dependent fructose phosphotransferase system, EIIABC components [K02770; EC 2.7.1.202]
  fruB (CMN_01483): phosphocarrier protein HPr [K02784]
  CMN_02549: phosphocarrier protein HPr [K02784]
  CMN_01734: PTS system, IIA component (fructose\/mannitol) [K02798; EC 2.7.1.197]
  mtlA (CMN_02546): PTS system, mannitol-specific IIA component [K02798; EC 2.7.1.197]
  mtlB (CMN_02547): PTS system, mannitol-specific IIBC component [K02800; EC 2.7.1.197]
  CMN_00946: phosphotransferase system,mannitol\/fructose-specific IIA domain [K02821; EC 2.7.1.194]
  CMN_00947: phosphotransferase system, IIB component [K02822; EC 2.7.1.194]
  ptsA2 (CMN_00930): Phosphoenolpyruvate-protein phosphotransferase (PTS system, EI component) [K08483; EC 2.7.3.9]
  ptsA1 (CMN_02548): phosphoenolpyruvate-protein phosphotransferase,PTS enzyme I [K08483; EC 2.7.3.9]
